Organism: Chromochloris zofingiensis
Source: CzofingiensisCyc enzyme list, placed on PMN pathways by enzyme name (computationally predicted pathway/genome database)

Steps:
1. L-serine + a tetrahydrofolate <=> glycine + a 5,10-methylenetetrahydrofolate + H2O (EC 2.1.2.1)
   enzyme: 5,10-methylenetetrahydrofolate:glycine hydroxymethyltransferase, encoded by Cz02g08070, Cz15g07240, Cz11g25200, Cz11g25190, Cz03g20190

Genes (5): Cz02g08070, Cz15g07240, Cz11g25200, Cz11g25190, Cz03g20190

Pathway name: glycine biosynthesis I

Identifier: GLYSYN-PWY
Pathway class: Glycine Biosynthesis
Linked pathways: L-serine -> L-serine biosynthesis I
Evidence in the reference record: experimental

Summary (from the reference record of this pathway):
General Background Saccharomyces cerevisiae can biosynthesize glycine via three different pathways. When the cells are grown with glucose as the carbon source, two alternative pathways operate. In one pathway L-threonine aldolase, encoded by GLY1, produces glycine from L-threonine (which is produced from the glycolytic intermediate oxaloacetate) (see glycine biosynthesis IV). In the other pathway glycine is formed from L-serine (a product of 3-phospho-D-glycerate, another glycolytic intermediate) via two serine hydroxymethyltransferases - a cytosolic enzyme (SHMT2) and a mitochondrial enzyme (SHMT1) (see glycine biosynthesis I). The two isoforms are reported to work in opposite directions, depending on the culture conditions [PMID 9398220]. When the cells are grown with a non-fermentable carbon source, such as ethanol and acetate, glycine is produced from glyoxylate, a product of the glyoxylate cycle, by the enzyme alanine--glyoxylate aminotransferase 1 (see glycine biosynthesis III). About This Pathway This single reaction pathway, catalyzed by serine hydroxymethyltransferase, is the major pathway for biosynthesis of glycine in Escherichia coli K-12, and the main source for one carbon units, which are stored in the form of 5,10-methylenetetrahydropteroyl mono-L-glutamate. In Saccharomyces cerevisiae, mitochondrial and cytoplasmic serine hydroxymethyltransferase (SHMT) isozymes are encoded by distinct nuclear genes (SHM1 and SHM2). As in Escherichia coli, SHMT is the major provider of not only glycine, but also of one-carbon units [PMID 9398220]. When yeast was grown on L-serine as the primary one-carbon source, the cytoplasmic isozyme was the main provider of glycine and one-carbon groups for purine synthesis. When grown on glycine, the mitochondrial SHMT was the predominant isozyme catalyzing the synthesis of serine from glycine and one-carbon units. However, when both serine and glycine were present, the mitochondrial SHMT made a significant contribution of one-carbon units, but not glycine, for purine synthesis [PMID 9398220].
